XMP biosynthesis via salvage pathway in Megasphaera geminata F0357

Class: Purine metabolism. Proteins placed by automatic annotation (unreviewed entries).

Sub-pathway: XMP from xanthine
Step 1 of 1: xanthine phosphoribosyltransferase (EC 2.4.2.22). Genes: xpt (HMPREF0080_02159, G9YKE9)
  XMP + diphosphate = xanthine + 5-phospho-alpha-D-ribose 1-diphosphate [RHEA:10800]
